# RNA biosynthesis > RNA polymerase II-dependent transcription > SAGA transcription co-activator complex > TAF5 component

Organism: Chondrus crispus
Source: MapMan bin assignment (Mercator4 X4, Ensembl Plants 39)

Genes assigned to this bin (1):
- CHC_T00005828001 (hypothetical protein)

Identifier: 15.3.5.13
Parent bin: RNA biosynthesis > RNA polymerase II-dependent transcription > SAGA transcription co-activator complex
